Phospholipid metabolism in Sulfitobacter alexandrii

Class: Lipid metabolism. Proteins placed by automatic annotation (unreviewed entries).

Member: acyl phosphate:glycerol-3-phosphate acyltransferase (EC 2.3.1.275). Genes: plsY (BOO69_03495, A0A1J0WEH5)
  an acyl phosphate + sn-glycerol 3-phosphate = a 1-acyl-sn-glycero-3-phosphate + phosphate [RHEA:34075]
Member: phosphate acyltransferase (EC 2.3.1.274). Genes: plsX (BOO69_10200, A0A1J0WHE5)
  a fatty acyl-[ACP] + phosphate = an acyl phosphate + holo-[ACP] [RHEA:42292]
